Ectoine biosynthesis in Paenibacillus solani

Class: Amine and polyamine biosynthesis. Proteins placed by automatic annotation (unreviewed entries).

Sub-pathway: L-ectoine from L-aspartate 4-semialdehyde
Step 1 of 3: diaminobutyrate--2-oxoglutarate transaminase (EC 2.6.1.76). Genes: AM231_20700 (A0A0M1NJD5), AM231_09000 (A0A0M1P4D3)
  L-2,4-diaminobutanoate + 2-oxoglutarate = L-aspartate 4-semialdehyde + L-glutamate [RHEA:11160]
Step 2 of 3: diaminobutyrate acetyltransferase (EC 2.3.1.178). Genes: ectA (AM231_20695, A0A0M1NIA2), ectA (AM231_09005, A0A0M1P461)
  L-2,4-diaminobutanoate + acetyl-CoA = (2S)-4-acetamido-2-aminobutanoate + CoA + H(+) [RHEA:16901]
Step 3 of 3: ectoine synthase (EC 4.2.1.108). Genes: ectC (AM231_20705, A0A0M1NIX3), ectC (AM231_09010, A0A0M1P5F8)
  (2S)-4-acetamido-2-aminobutanoate = L-ectoine + H2O [RHEA:17281]
